Arachidonic acid metabolism in Xenopus laevis
Subsystem of Path2Models BMID000000140919, a genome-scale metabolic model of Xenopus laevis. It holds 26 reactions and 34 genes.
The model assigns no subsystems; reactions are grouped by the KEGG pathway of their KEGG reaction, so a group may be only a fragment of its pathway. Arrows are two-way because the pipeline did not curate directions.

1. 5,6-EET hydrolase (MNXR42563_i), EC 3.3.2.10
   H2O + 5,6-EET ⇌ 5,6-DHET  (intracellular)
   Genes: ephx2.L

2. 8,9-EET hydrolase (MNXR42562_i), EC 3.3.2.10
   H2O + 8,9-EET ⇌ 8,9-DHET  (intracellular)
   Genes: ephx2.L

3. 11,12-EET hydrolase (MNXR42561_i), EC 3.3.2.10
   H2O + 11,12-EET ⇌ 11,12-DHET  (intracellular)
   Genes: ephx2.L

4. 14,15-EET hydrolase (MNXR42560_i), EC 3.3.2.10
   H2O + 14,15-EET ⇌ 14,15-DHET  (intracellular)
   Genes: ephx2.L

5. R07042 (MNXR42517_i), EC 1.14.14.1
   15(S)-HPETE(1-) ⇌ 15H-11,12-EETA  (intracellular)
   Genes: cyp2a6.S or cyp2a6.12.L or cyp2c8.2.L

6. R07043 (MNXR42518_i), EC 1.14.14.1
   15(S)-HPETE(1-) ⇌ 11H-14,15-EETA  (intracellular)
   Genes: cyp2a6.S or cyp2a6.12.L or cyp2c8.2.L

7. Glutathione: 15-HPETE oxidoreductase (MNXR17089_i), EC 1.11.1.9
   15(S)-HPETE(1-) + 2 glutathione ⇌ glutathione disulfide(2-) + H2O + 15(S)-HETE(1-)  (intracellular)
   Genes: gpx8.S or gpx3.L or gpx7.L or gpx8.L or gpx1.S or gpx7.S

8. Glutathione: 5-HPETE oxidoreductase (MNXR60350_i), EC 1.11.1.9
   2 glutathione + 5(S)-HPTE ⇌ glutathione disulfide(2-) + H2O + 5-hydroxy-6E,8Z,11Z,14Z-icosatetraenoate  (intracellular)
   Genes: gpx8.S or gpx3.L or gpx7.L or gpx8.L or gpx1.S or gpx7.S

9. reduced acceptor:prostaglandin G2 oxidoreductase (MNXR56138_i), EC 1.14.99.1
   H2O + prostaglandin H2(1-) + an oxidized electron acceptor ⇌ AH2 + PGG2  (intracellular)
   Genes: ptgs1.S or ptgs2.S

10. Arachidonate:oxygen oxidoreductase (MNXR40457_i), EC 1.14.99.1, 5.3.99.2
   arachidonate + 2 dioxygen ⇌ PGG2  (intracellular)
   Genes: ptgs1.S or ptgs2.S

11. (7E,9E,11Z,14Z)-(5S,6S)-5,6-Epoxyicosa-7,9,11,14-tetraenoate hydrolase (MNXR3340_i), EC 3.3.2.6
   H2O + leukotriene A4(1-) ⇌ leukotriene B4(1-)  (intracellular)
   Genes: lta4h.L

12. (6Z,8E,10E,14Z)-(5S,12R)-5,12-Dihydroxyicosa-6,8,10,14-tetraenoate,NADPH:oxygen oxidoreductase (20-hydroxylating) (MNXR4050_i), EC 1.14.13.30
   H(+) + dioxygen + NADPH + leukotriene B4(1-) ⇌ 20-hydroxy-leukotriene B4(1-) + H2O + NADP(+)  (intracellular)
   Genes: cyp4f22.S or cyp4f2.L

13. R07052 (MNXR60355_i), EC 1.14.14.1
   H2O + NADP(+) + 5,6-EET ⇌ H(+) + arachidonate + dioxygen + NADPH  (intracellular)
   Genes: cyp2a6.S or cyp2a6.12.L or cyp2c8.2.L

14. R07051 (MNXR60354_i), EC 1.14.14.1
   H2O + NADP(+) + 8,9-EET ⇌ H(+) + arachidonate + dioxygen + NADPH  (intracellular)
   Genes: cyp2a6.S or cyp2a6.12.L or cyp2c8.2.L

15. R07050 (MNXR60353_i), EC 1.14.14.1
   H2O + NADP(+) + 11,12-EET ⇌ H(+) + arachidonate + dioxygen + NADPH  (intracellular)
   Genes: cyp2a6.S or cyp2a6.12.L or cyp2c8.2.L

16. R07048 (MNXR60352_i), EC 1.14.14.1
   H2O + NADP(+) + 14,15-EET ⇌ H(+) + arachidonate + dioxygen + NADPH  (intracellular)
   Genes: cyp2a6.S or cyp2a6.12.L or cyp2c8.2.L

17. R07054 (MNXR60357_i), EC 1.14.14.1
   H2O + NADP(+) + 16(R)-HETE ⇌ H(+) + arachidonate + dioxygen + NADPH  (intracellular)
   Genes: cyp2a6.S or cyp2a6.12.L or cyp2c8.2.L

18. Arachidonic acid:oxygen 1-oxidoreductase (MNXR58081_i), EC 1.14.13.30, 1.14.15.3
   H2O + NADP(+) + 20-HETE ⇌ H(+) + arachidonate + dioxygen + NADPH  (intracellular)
   Genes: cyp4f22.S or cyp4f2.L

19. Phosphatidylcholine 2-acylhydrolase (MNXR48431_i), EC 3.1.1.4
   arachidonate + 1-acylglycerophosphocholine ⇌ a 1,2-diacyl-sn-glycero-3-phosphocholine + H2O  (intracellular)
   Genes: pla2g4a.L or pla2g12a.S or pla2g6.S or pla2g2e.S

20. (5Z,13E)-(15S)-9alpha,11alpha,15-trihydroxyprosta-5,13-dienoate:NADP+ 9-oxidoreductase (MNXR1071_i), EC 1.1.1.184, 1.1.1.189
   H(+) + NADPH + prostaglandin E2 ⇌ prostaglandin F2alpha(1-) + NADP(+)  (intracellular)
   Genes: cbr1.3.L or cbr1.2.S

21. thioredoxin:(5Z,9alpha,11alpha,13E,15S)-9,11-epidioxy-15-hydroxy-prosta-5,13-dienoate oxidoreductase (MNXR9240_i), EC 1.11.1.20
   thioredoxin + prostaglandin H2(1-) ⇌ prostaglandin F2alpha(1-) + thioredoxin disulfide  (intracellular)
   Genes: prxl2b.L

22. (7E,9E,11Z,14Z)-(5S,6S)-5,6-Epoxyicosa-7,9,11,14-tetraenoate:glutathione leukotriene-transferase (epoxide-ring-opening) (MNXR3342_i), EC 4.4.1.20
   leukotriene A4(1-) + glutathione ⇌ leukotriene C4  (intracellular)
   Genes: ltc4s.2.L

23. (5-Glutamyl)-peptide:amino-acid 5-glutamyltransferase (MNXR59551_i), EC 2.3.2.2
   H(+) + an L-amino acid + leukotriene C4 ⇌ 5-L-glutamyl amino acid + leukotriene D4  (intracellular)
   Genes: XB5764007.L or ggt1.S or ggt1.L

24. (5Z,13E)-(15S)-9alpha,11alpha-epidioxy-15-hydroxyprosta-5,13- dienoate E-isomerase (MNXR4186_i), EC 5.3.99.3
   prostaglandin H2(1-) ⇌ prostaglandin E2  (intracellular)
   Genes: ptges3.L or ptges.S

25. (5Z,13E)-(15S)-9alpha,11alpha-Epidioxy-15-hydroxyprosta-5,13-thromboxane-A2-isomerase (MNXR5165_i), EC 5.3.99.5
   prostaglandin H2(1-) ⇌ thromboxane A2(1-)  (intracellular)
   Genes: tbxas1.S or tbxas1.L

26. (5Z,13E)-(15S)-9alpha,11alpha-Epidioxy-15-hydroxyprosta-5,13- dienoate D-isomerase (MNXR4185_i), EC 5.3.99.2
   prostaglandin H2(1-) ⇌ prostaglandin D2(1-)  (intracellular)
   Genes: hpgds.S or ptgds.L or hpgds.L or ptgds.S